A KEGG organism pathway
Organism: Acanthamoeba castellanii (Eukaryotes > Protists > Amoebozoa > Acanthamoeba)
Genes are placed on KEGG's reference pathway by orthology. The organism may not use every step.

Reaction sequence 1 (genes listed for only part of it):
1) Acetyl-CoA <=> Acetoacetyl-CoA. 2 Acetyl-CoA <=> CoA + Acetoacetyl-CoA (R00238, EC 2.3.1.9). Catalysed by acetyl-CoA C-acetyltransferase: ACA1_375990, ACA1_376140.
2) Acetoacetyl-CoA + Acetyl-CoA => (S)-3-Hydroxy-3-methylglutaryl-CoA. (S)-3-Hydroxy-3-methylglutaryl-CoA + CoA <=> Acetyl-CoA + H2O + Acetoacetyl-CoA (R01978, EC 2.3.3.10). Catalysed by hydroxymethylglutaryl-CoA synthase: ACA1_048170.
3) (S)-3-Hydroxy-3-methylglutaryl-CoA => Acetoacetate + Acetyl-CoA. (S)-3-Hydroxy-3-methylglutaryl-CoA <=> Acetyl-CoA + Acetoacetate (R01360, EC 4.1.3.4). Catalysed by hydroxymethylglutaryl-CoA lyase: ACA1_130190.
4) Acetoacetate <=> (R)-3-Hydroxybutanoate. Reaction R01361. No gene is listed for this step.
5) From the product of step 3: Acetoacetate => Acetone. Reaction R01366. No gene is listed for this step.

Reaction sequence 2 (genes listed for only part of it):
1) L-Glutamate => 4-Aminobutanoate. L-Glutamate <=> 4-Aminobutanoate + CO2 (R00261, EC 4.1.1.15). Catalysed by glutamate decarboxylase: ACA1_321970, ACA1_400020.
2) 4-Aminobutanoate <=> Succinate semialdehyde. 4-Aminobutanoate + 2-Oxoglutarate <=> Succinate semialdehyde + L-Glutamate (R01648, EC 2.6.1.19). Catalysed by 4-aminobutyrate aminotransferase: ACA1_076240; 4-aminobutyrate aminotransferase / (S)-3-amino-2-methylpropionate transaminase: ACA1_321730.
3) Succinate semialdehyde => Succinate. Reaction R00713 or R00714. No gene is listed for this step.

Further reactions:
Acetoacetate <=> Acetoacetyl-CoA. Succinyl-CoA + Acetoacetate <=> Succinate + Acetoacetyl-CoA (R00410, EC 2.8.3.5). Catalysed by 3-oxoacid CoA-transferase: ACA1_164100.
(S)-3-Hydroxybutanoyl-CoA <=> Acetoacetyl-CoA. (S)-3-Hydroxybutanoyl-CoA + NADP+ <=> Acetoacetyl-CoA + NADPH + H+ (R01976, EC 1.1.1.157). Catalysed by 3-hydroxybutyryl-CoA dehydrogenase: ACA1_384840.

This pathway is Butanoate metabolism - Acanthamoeba castellanii.
KEGG pathway acan00650
Class: Metabolism > Carbohydrate metabolism
